Pathway: Vancomycin resistance - Acinetobacter suaedae
KEGG pathway asue01502
Organism: Acinetobacter suaedae (Prokaryotes > Bacteria > other Gammaproteobacteria > Acinetobacter)
Genes are placed on KEGG's reference pathway by orthology. The organism may not use every step.
Only part of this genome's gene assignments is listed here.
Class: Human Diseases > Drug resistance: antimicrobial

Genes
  alr (F2A31_09660): alanine racemase [K01775; EC 5.1.1.1]
  alr (F2A31_15110): alanine racemase [K01775; EC 5.1.1.1]
  ddlA (F2A31_00605): D-alanine--D-alanine ligase [K01921; EC 6.3.2.4]
  F2A31_00665: D-alanine--D-alanine ligase [K01921; EC 6.3.2.4]
  murF (F2A31_01290): UDP-N-acetylmuramoyl-tripeptide--D-alanyl-D-alanine ligase [K01929; EC 6.3.2.10]
  murG (F2A31_00655): UDP-N-acetylglucosamine--N-acetylmuramyl-(pentapeptide) pyrophosphoryl-undecaprenol N-acetylglucosamine transferase [K02563; EC 2.4.1.227]
